Lipoprotein biosynthesis (signal peptide cleavage) in Trichococcus patagoniensis

Class: Protein modification. Proteins placed by automatic annotation (unreviewed entries).

Other members. Genes: lspA (C8U37_10889, A0A2T5IL18)
